A KEGG organism pathway
Organism: Ignavibacterium album (Prokaryotes > Bacteria > Ignavibacteriota > Ignavibacterium)
Genes are placed on KEGG's reference pathway by orthology. The organism may not use every step.

[Reactions]
  Benzoyl phosphate => Benzoate. Benzoyl phosphate + H2O <=> Benzoate + Orthophosphate (R01421, EC 3.6.1.7). Catalysed by acylphosphatase: acyP (IALB_2263).
  Hydroxylaminobenzene => 2-Aminophenol. 2-Aminophenol <=> Hydroxylaminobenzene (R05383, EC 5.4.4.1). Catalysed by (hydroxyamino)benzene mutase: IALB_0051.

This pathway is Aminobenzoate degradation - Ignavibacterium album.
KEGG pathway ial00627
Class: Metabolism > Xenobiotics biodegradation and metabolism
